Integrated stress response (ISR) signaling pathway - Cyclobacterium amurskyense
KEGG pathway camu04156
Organism: Cyclobacterium amurskyense (Prokaryotes > Bacteria > Bacteroidota > Cyclobacterium)
Genes are placed on KEGG's reference pathway by orthology. The organism may not use every step.
Only part of this genome's gene assignments is listed here.
Class: Cellular Processes > Cell growth and death

[Genes]
  CA2015_2585: Chaperone protein DnaK [K04043]
  CA2015_2981: 60 kDa chaperonin [K04077; EC 5.6.1.7]
  CA2015_0951: Heat shock protein Hsp90 [K04079]
